Arginine and proline metabolism in Bacillus thermoamylovorans 1A1
Subsystem of AGORA2 Bacillus thermoamylovorans 1A1, a genome-scale metabolic model of Bacillus thermoamylovorans 1A1, version 2.01. It holds 27 reactions and 25 genes.

1. 1-Pyrroline-4-hydroxy-2-carboxylate aminohydrolase (decyclizing) (1P4H2CBXLAH), EC 3.5.4.22
   1-Pyrroline-4-hydroxy-2-carboxylate + H2O + H+ ⇌ 2,5-Dioxopentanoate + Ammonium  (cytosol)
   Genes: g.239847.CDS.2482

2. N-acetylornithine carbamoyltransferase (ACOCT), EC 2.1.3.9
   N(2)-acetyl-L-ornithine + Carbamoyl phosphate → N-Acetyl-L-citrulline + phosphate  (cytosol)
   Genes: g.239847.CDS.3324 or g.239847.CDS.55 or g.239847.CDS.3302

3. acetylornithine transaminase (ACOTA), EC 2.6.1.11
   N(2)-acetyl-L-ornithine + 2-Oxoglutarate ⇌ 2-acetamido-5-oxopentanoate + L-glutamate  (cytosol)
   Genes: g.239847.CDS.504

4. glutamate 5-kinase (GLU5K), EC 2.7.2.11
   ATP + L-glutamate → ADP + L-Glutamate 5-phosphate  (cytosol)
   Genes: g.239847.CDS.1591

5. Glutamate-5-semialdehyde dehydrogenase, reversible (G5SDr), EC 1.2.1.41
   L-Glutamate 5-phosphate + H+ + NADPH ⇌ L-Glutamate 5-semialdehyde + NADP+ + phosphate  (cytosol)
   Genes: g.239847.CDS.1773

6. ornithine transacetylase (ORNTAC), EC 2.3.1.35
   N(2)-acetyl-L-ornithine + L-glutamate ⇌ N-acetyl-L-glutamate(2-) + Ornithine  (cytosol)
   Genes: g.239847.CDS.994

7. acetylglutamate kinase (ACGK), EC 2.7.2.8
   N-acetyl-L-glutamate(2-) + ATP → N-acetyl-L-gamma-glutamyl phosphate(3-) + ADP  (cytosol)
   Genes: g.239847.CDS.40 or g.239847.CDS.40

8. putative succinylornthine synthesis (hypothetical reaction) (HYPSUCORNS)
   Ornithine + Succinate → H2O + N2-Succinyl-L-ornithine  (cytosol)

9. ornithine cyclodeaminase (ORNCD), EC 4.3.1.12
   Ornithine → Ammonium + L-proline  (cytosol)
   Genes: g.239847.CDS.2868

10. L-ProlineNADP+ 5-oxidoreductase (P5CRyr), EC 1.5.1.2
   NADP+ + L-proline ⇌ 1-Pyrroline-5-carboxylate + 2 H+ + NADPH  (cytosol)
   Genes: g.239847.CDS.3483

11. L-ProlineNAD+ 5-Oxidoreductase (PRO1x), EC 1.5.1.2, 1.5.99.8
   NAD+ + L-proline → 1-Pyrroline-5-carboxylate + 2 H+ + NADH  (cytosol)
   Genes: g.239847.CDS.3483

12. Proline Dehydrogenase (PROD2), EC 1.5.-.-, 1.5.99.8
   FAD + L-proline → 1-Pyrroline-5-carboxylate + FADH2 + H+  (cytosol)
   Genes: g.239847.CDS.3299

13. ornithine transaminase (ORNTA), EC 2.6.1.13
   2-Oxoglutarate + Ornithine → L-Glutamate 5-semialdehyde + L-glutamate  (cytosol)
   Genes: g.239847.CDS.2648

14. Adenosylmethionine Decarboxylase (ADMDCr), EC 4.1.1.50
   S-Adenosyl-L-methionine + H+ ⇌ S-Adenosylmethioninamine + CO2  (cytosol)
   Genes: g.239847.CDS.2062

15. allophanate hydrolase (ALPHNH), EC 3.5.1.54
   Allophanate + H2O + 3 H+ → 2 CO2 + 2 Ammonium  (cytosol)
   Genes: g.239847.CDS.3370 and g.239847.CDS.3013

16. amidase (AMID), EC 3.5.1.4
   4-Guanidinobutanamide + H2O → 4-Guanidinobutanoate + Ammonium  (cytosol)
   Genes: g.239847.CDS.3443

17. amidase (AMID2), EC 3.5.1.4
   H2O + 2-Phenylacetamide → Ammonium + phenylacetate  (cytosol)
   Genes: g.239847.CDS.3443

18. amidase (AMID4), EC 3.5.1.4
   Acetamide + H2O → Acetate + Ammonium  (cytosol)
   Genes: g.239847.CDS.3443

19. amidase (AMID5), EC 3.5.1.4
   Acrylamide + H2O → acrylate + Ammonium  (cytosol)
   Genes: g.239847.CDS.3443

20. arginine decarboxylase (ARGDC), EC 4.1.1.19
   L-arginine + H+ → agmatinium(2+) + CO2  (cytosol)
   Genes: g.239847.CDS.1718

21. agmatinase (AGMT), EC 3.5.3.11
   agmatinium(2+) + H2O → Putrescine + Urea  (cytosol)
   Genes: g.239847.CDS.1571

22. L-Erythro-4-Hydroxyglutamate:2-Oxoglutarate Aminotransferase (EHGLAT), EC 2.6.1.1
   2-Oxoglutarate + erythro-4-hydroxy-L-glutamate(1-) → 4-hydroxy-2-oxoglutarate(2-) + L-glutamate  (cytosol)
   Genes: g.239847.CDS.3255 or g.239847.CDS.2937 or g.239847.CDS.2597 or g.239847.CDS.2973

23. gamma-glutamyl-gamma aminobutyric acid dehydrogenase (GGGABADr), EC 1.2.1.-
   gamma-glutamyl-gamma-butyraldehyde + H2O + NADP+ ⇌ gamma-glutamyl-gamma aminobutyric acid + 2 H+ + NADPH  (cytosol)
   Genes: g.239847.CDS.1474

24. Gamma-glutamyl-gamma aminobutyric acid dehydrogenase, NAD (GGGABARr), EC 1.2.1.-
   gamma-glutamyl-gamma-butyraldehyde + H2O + NAD+ ⇌ gamma-glutamyl-gamma aminobutyric acid + 2 H+ + NADH  (cytosol)
   Genes: g.239847.CDS.1474

25. methylthioadenosine nucleosidase (MTAN), EC 3.2.2.16
   5-Methylthioadenosine + H2O → 5-Methylthio-D-ribose + Adenine  (cytosol)
   Genes: g.239847.CDS.2563 and g.239847.CDS.2563

26. Proline dehydrogenase (trans-4-Hydroxy-L-proline) (PROD3), EC 1.5.99.8
   trans-4-hydroxy-L-proline + FAD ⇌ L-1-Pyrroline-3-hydroxy-5-carboxylate + FADH2 + H+  (cytosol)
   Genes: g.239847.CDS.3299

27. N-succinyl-L-citrulline desuccinylase (spontaneous) (SUCCITRDSs)
   H2O + N-succinyl-L-citrulline → L-citrulline + H+ + Succinate  (cytosol)